A KEGG organism pathway
Organism: Mirounga angustirostris (Northern elephant seal) (Eukaryotes > Animals > Mammals > Carnivora)
Genes are placed on KEGG's reference pathway by orthology. The organism may not use every step.
Only part of this genome's gene assignments is listed here.

Interactions and regulation (reference wiring, genes placed by orthology)
- CASP3 activates XKR9.
- CASP3 inhibits ATP8A2 group (ATP8A2, ATP8A1, ATP11A, ATP11C, ATP11B, 135363787 [DRS2]).
- XKR9 binds BSG.
- XKR9 changes state to Phosphatidylserine.
- Phosphatidylserine binds MFGE8, GAS6, PROS1, TIMD4/HAVCR2, AGER and STAB1.
- MFGE8 binds ITGAV.
- ITGAV binds ITGB3/ITGB5.
- ITGB3/ITGB5 binds PTK2.
- PTK2 phosphorylates BCAR1.
- BCAR1 binds CRKL/CRK.
- CRKL/CRK activates DOCK1 by binding.
- DOCK1 activates RAC1.
- RAC1 activates 123849865 [ABCA1].
- GAS6 binds AXL and TYRO3.
- AXL binds ELMO1.
- ELMO1 binds DOCK1.
- TYRO3 binds ELMO1.
- PROS1 binds TYRO3.
- TIMD4/HAVCR2 activates RAC1.
- AGER binds RAC1.
- ATP8A2 group binds CDC50A/CDC50B.
- ATP8A2 group changes state to Phosphatidylserine.
- ATP binds P2RY2/P2RY12.
- UTP binds P2RY2/P2RY12.
- Sphingosine 1-phosphate binds S1PR1.
- S1PR1 activates NFATC2 group (NFATC2, NFATC1, NFATC3, NFATC4).
- NFATC2 group induces expression of HIF1A/ARNT.
- HIF1A/ARNT induces expression of EPO.
- EPO binds EPOR.
- EPOR activates JAK2.
- JAK2 phosphorylates MAPK3/MAPK1.
- MAPK3/MAPK1 activates CEBPB.
- CEBPB induces expression of PPARG.
- PPARG binds RXRA.
- PPARG induces expression of GAS6, MFGE8 and CD36.
- CX3CL1 binds CX3CR1.
- THBS1 binds CD36.
- CD36 indirectly activates MAP2K1/MAP2K2.
- MAP2K1/MAP2K2 phosphorylates MAPK3/MAPK1.
- MAPK3/MAPK1 indirectly induces expression of PTGS2 and ATP2A1/ATP2A2/ATP2A3.
- PTGS2 indirectly activates Prostaglandin E2.
- Prostaglandin E2 activates PTGER2/PTGER4.
- PTGER2/PTGER4 indirectly activates CREB1.
- CREB1 induces expression of TGFB1.
- ATP2A1/ATP2A2/ATP2A3 indirectly inhibits CAMK2B group (CAMK2B, CAMK2G, CAMK2D, CAMK2A).
- CAMK2B group phosphorylates MAPK13 group (MAPK13, MAPK14, MAPK11, MAPK12).
- MAPK13 group phosphorylates MAPKAPK2.
- MAPKAPK2 changes state to ALOX5 (phosphorylation).
- ANO6 group (ANO6, ANO3, ANO4, ANO5, ANO9) changes state to Phosphatidylserine.
- CALR binds LRP1 and C1QA/C1QB.
- C1QA/C1QB binds LRP1 and SCARF1.
- MEGF10/MEGF11 binds C1QA/C1QB.
- RAB5A/RAB5B/RAB5C binds TGFBRAP1 group (TGFBRAP1, VPS8, VPS11, VPS16, VPS18, VPS33A).
- S-Adenosyl-L-methionine activates DNMT3A.
- DNMT3A indirectly inhibits DUSP7 group (DUSP7, DUSP16, DUSP5, DUSP4, DUSP2, DUSP8).
- DUSP7 group inhibits MAPK3/MAPK1.
- SLC66A1 changes state to L-Arginine.
- VPS11 group (VPS11, VPS16, VPS18, VPS33A, VPS39, VPS41) binds RAB7A/RAB7B.
- LIPA activates NR1H3 and PPARD/PPARG.
- NR1H3 induces expression of 123854581 [ALOX15], 123849865 [ABCA1] and TGFB1.
- PLA2G15 activates PPARD/PPARG.

Genes
- 123854581: arachidonate 15-lipoxygenase [K00460; EC 1.13.11.33]
- ALOX5 (123846636): arachidonate 5-lipoxygenase [K00461; EC 1.13.11.34]
- LIPA (123846380): lysosomal acid lipase/cholesteryl ester hydrolase [K01052; EC 3.1.1.13]
- ARG1 (123836612): arginase [K01476; EC 3.5.3.1]
- ARG2 (123861711): arginase [K01476; EC 3.5.3.1]
- 123847634: LOW QUALITY PROTEIN: ornithine decarboxylase-like [K01581; EC 4.1.1.17]
- CASP3 (123847841): caspase 3 [K02187; EC 3.4.22.56]
- PANX1 (123857617): pannexin 1 [K03443]
- PROS1 (123863312): protein S [K03908]
- C1QA (123859985): complement C1q subcomponent subunit A [K03986]
- C1QB (123859983): complement C1q subcomponent subunit B [K03987]
- CX3CR1 (123834708): CX3C chemokine receptor 1 [K04192]
- PTGER2 (123861592): prostaglandin E receptor 2 [K04259]
- PTGER4 (123833554): prostaglandin E receptor 4 [K04261]
- P2RY2 (123857489): P2Y purinoceptor 2 [K04269]
- S1PR1 (123859328): sphingosine 1-phosphate receptor 1 [K04288]
- P2RY12 (123863711): P2Y purinoceptor 12 [K04298]
- MAP2K1 (123861074): mitogen-activated protein kinase kinase 1 [K04368; EC 2.7.12.2]
- MAP2K2 (123834235): mitogen-activated protein kinase kinase 2 [K04369; EC 2.7.12.2]
- MAPK3 (123844599): mitogen-activated protein kinase 1/3 [K04371; EC 2.7.11.24]
- MAPK1 (123852845): mitogen-activated protein kinase 1/3 [K04371; EC 2.7.11.24]
- RAC1 (123844877): Ras-related C3 botulinum toxin substrate 1 [K04392]
- CASP7 (123846864): caspase 7 [K04397; EC 3.4.22.60]
- CRKL (123852833): C-crk adapter molecule crk [K04438]
- CRK (123854385): C-crk adapter molecule crk [K04438]
- MAPK13 (123836936): p38 MAP kinase [K04441; EC 2.7.11.24]
- MAPK14 (123837680): p38 MAP kinase [K04441; EC 2.7.11.24]
- MAPK11 (123843118): p38 MAP kinase [K04441; EC 2.7.11.24]
- MAPK12 (123843119): p38 MAP kinase [K04441; EC 2.7.11.24]
- MAPKAPK2 (123846063): mitogen-activated protein kinase-activated protein kinase 2 [K04443; EC 2.7.11.1]
- NFATC1 (123852484): nuclear factor of activated T-cells, cytoplasmic 1 [K04446]
- JAK2 (123849510): Janus kinase 2 [K04447; EC 2.7.10.2]
- DUSP7 (123833741): dual specificity protein phosphatase [K04459; EC 3.1.3.16, 3.1.3.48]
- DUSP16 (123843956): dual specificity protein phosphatase [K04459; EC 3.1.3.16, 3.1.3.48]
- DUSP5 (123846845): dual specificity protein phosphatase [K04459; EC 3.1.3.16, 3.1.3.48]
- DUSP4 (123847903): dual specificity protein phosphatase [K04459; EC 3.1.3.16, 3.1.3.48]
- DUSP2 (123850457): dual specificity protein phosphatase [K04459; EC 3.1.3.16, 3.1.3.48]
- DUSP8 (123856833): dual specificity protein phosphatase [K04459; EC 3.1.3.16, 3.1.3.48]
- PPARD (123837671): peroxisome proliferator-activated receptor delta [K04504]
- CAMK2B (123835770): calcium/calmodulin-dependent protein kinase (CaM kinase) II [K04515; EC 2.7.11.17]
- CAMK2G (123846557): calcium/calmodulin-dependent protein kinase (CaM kinase) II [K04515; EC 2.7.11.17]
- CAMK2D (123848304): calcium/calmodulin-dependent protein kinase (CaM kinase) II [K04515; EC 2.7.11.17]
- CAMK2A (123863362): calcium/calmodulin-dependent protein kinase (CaM kinase) II [K04515; EC 2.7.11.17]
- LRP1 (123839373): low-density lipoprotein receptor-related protein 1 (alpha-2-macroglobulin receptor) [K04550]
- SPHK1 (123853741): sphingosine kinase [K04718; EC 2.7.1.91]
- SPHK2 (123855828): sphingosine kinase [K04718; EC 2.7.1.91]
- EPOR (123834844): erythropoietin receptor [K05079]
- AXL (123855686): AXL receptor tyrosine kinase [K05115; EC 2.7.10.1]
- TYRO3 (123861316): TYRO3 protein tyrosine kinase 3 [K05116; EC 2.7.10.1]
- EPO (123842985): erythropoietin [K05437]
- IL10 (123845365): interleukin 10 [K05443]
- GAS6 (123839927): growth arrest-specific 6 [K05464]
- CX3CL1 (123855431): C-X3-C motif chemokine 1 [K05508]
- 123849865: ATP-binding cassette, subfamily A (ABC1), member 1 [K05641]
- PTK2 (123858692): focal adhesion kinase 1 [K05725; EC 2.7.10.2]
- BCAR1 (123855259): breast cancer anti-estrogen resistance 1 [K05726]
- ATP2A1 (123844585): P-type Ca2+ transporter type 2A [K05853; EC 7.2.2.10]
- ATP2A2 (123853094): P-type Ca2+ transporter type 2A [K05853; EC 7.2.2.10]
- ATP2A3 (123854431): P-type Ca2+ transporter type 2A [K05853; EC 7.2.2.10]
- CREB1 (123838912): cyclic AMP-responsive element-binding protein 1 [K05870]
- ADAM17 (123850701): disintegrin and metalloproteinase domain-containing protein 17 [K06059; EC 3.4.24.86]
- PLA2G15 (123855330): lysophospholipase III [K06129; EC 3.1.1.5]
- CD36 (123835636): CD36 antigen [K06259]
- CD47 (123863359): CD47 antigen (Rh-related antigen, integrin-associated signal transducer) [K06266]
- ITGAV (123839040): integrin alpha V [K06487]
- ITGB3 (123853895): integrin beta 3 [K06493]
- BSG (123834345): basigin [K06535]
- ITGB5 (123863462): integrin beta 5 [K06588]
- ADAM10 (123861158): disintegrin and metalloproteinase domain-containing protein 10 [K06704; EC 3.4.24.81]
- ADAM9 (123847960): disintegrin and metalloproteinase domain-containing protein 9 [K06834; EC 3.4.24.-]
- PTPN11 (123853059): tyrosine-protein phosphatase non-receptor type 11 [K07293; EC 3.1.3.48]
- 123860196: tyrosine-protein phosphatase non-receptor type 11 [K07293; EC 3.1.3.48]
- SLC2A1 (123859716): MFS transporter, SP family, solute carrier family 2 (facilitated glucose transporter), member 1 [K07299]
- RAB14 (123849961): Ras-related protein Rab-14 [K07881]
- RAB5A (123863856): Ras-related protein Rab-5A [K07887]
- RAB5B (123843651): Ras-related protein Rab-5B [K07888]
- RAB5C (123853990): Ras-related protein Rab-5C [K07889]
- RAB7A (123864019): Ras-related protein Rab-7A [K07897; EC 3.6.5.2]
- RAB7B (123845967): Ras-related protein Rab-7B [K07898]
- RAB17 (123838680): Ras-related protein Rab-17 [K07909]
- CALR (123834047): calreticulin [K08057]
- HIF1A (123861673): hypoxia-inducible factor 1 alpha [K08268]
- RXRA (123850133): retinoid X receptor alpha [K08524]
- PPARG (123833546): peroxisome proliferator-activated receptor gamma [K08530]
- NR1H3 (123857171): liver X receptor alpha [K08536]
- CPT1A (123856870): carnitine O-palmitoyltransferase 1, liver isoform [K08765; EC 2.3.1.21]
- ARNT (123859137): aryl hydrocarbon receptor nuclear translocator [K09097]
- CEBPB (123851891): CCAAT/enhancer binding protein (C/EBP), beta [K10048]
- CH25H (129045883): cholesterol 25-hydroxylase [K10223; EC 1.14.99.38]
- PTGS2 (123845390): prostaglandin-endoperoxide synthase 2 [K11987; EC 1.14.99.1]
- ELMO1 (123835395): engulfment and cell motility protein 1 [K12366]
- SGK1 (123836633): serum/glucocorticoid-regulated kinase 1 [K13302; EC 2.7.11.1]
- TGFB1 (123855690): transforming growth factor beta-1 [K13375]
- DOCK1 (123846949): dedicator of cytokinesis protein 1 [K13708]
- ATP8A2 (123839590): phospholipid-transporting ATPase [K14802; EC 7.6.2.1]
- ATP8A1 (123848607): phospholipid-transporting ATPase [K14802; EC 7.6.2.1]
- 135363787: phospholipid-transporting ATPase [K14802; EC 7.6.2.1]
- PLA2G6 (123843259): calcium-independent phospholipase A2 [K16343; EC 3.1.1.4]
- THBS1 (123861355): thrombospondin 1 [K16857]
- MFGE8 (123860893): lactadherin [K17253]
- NFATC2 (123852123): nuclear factor of activated T-cells, cytoplasmic 2 [K17332]
- NFATC3 (123855331): nuclear factor of activated T-cells, cytoplasmic 3 [K17333]
- NFATC4 (123861483): nuclear factor of activated T-cells, cytoplasmic 4 [K17334]
- DNMT3A (123850885): DNA (cytosine-5)-methyltransferase 3 [K17398; EC 2.1.1.37]
- STAB1 (123833726): stabilin-1 [K19020]
- ANO5 (123858017): anoctamin-5 [K19480]
- ANO3 (123858007): anoctamin-3 [K19498]
- ANO4 (123843379): anoctamin-4 [K19499]
- ANO6 (123843825): anoctamin-6 [K19500]
- ANO9 (123857910): anoctamin-9 [K19503]
- CPT1B (123843106): carnitine O-palmitoyltransferase 1, muscle isoform [K19523; EC 2.3.1.21]
- CPT1C (123855064): carnitine O-palmitoyltransferase 1, brain isoform [K19524; EC 2.3.1.21]
- AGER (123837596): receptor for advanced glycosylation end products [K19722]
- TGFBRAP1 (123851454): vacuolar protein sorting-associated protein 3 [K20177]
- VPS8 (123863551): vacuolar protein sorting-associated protein 8 [K20178]
- VPS11 (123857743): vacuolar protein sorting-associated protein 11 [K20179]
- VPS16 (123851621): vacuolar protein sorting-associated protein 16 [K20180]
- VPS18 (123861329): vacuolar protein sorting-associated protein 18 [K20181]
- VPS33A (123853119): vacuolar protein sorting-associated protein 33A [K20182]
- VPS39 (123862108): Vam6/Vps39-like protein vacuolar protein sorting-associated protein 39 [K20183]
- VPS41 (123835715): vacuolar protein sorting-associated protein 41 [K20184]
- HAVCR2 (123853062): hepatitis A virus cellular receptor 2 [K20414]
- SLC66A1 (123860013): solute carrier family 66 (lysosomal lysine-arginine transporter), member 1 [K23678]
- MEGF10 (123855904): multiple epidermal growth factor-like domains protein 10/11 [K24068]
- MEGF11 (123861079): multiple epidermal growth factor-like domains protein 10/11 [K24068]
- SCARF1 (123854391): scavenger receptor class F member 1 [K24318]
- XKR9 (123858988): XK-related protein 9 [K26814]
- ATP11A (123839908): phospholipid-transporting ATPase [K26934; EC 7.6.2.1]
- ATP11C (123850080): phospholipid-transporting ATPase [K26934; EC 7.6.2.1]
- ATP11B (123862875): phospholipid-transporting ATPase [K26934; EC 7.6.2.1]
- CDC50A (123837861): cell cycle control protein 50 [K26935]
- CDC50B (123861672): cell cycle control protein 50 [K26935]
- TIMD4 (123862726): T-cell immunoglobulin and mucin domain-containing protein 4 [K26936]

The pathway described above: Efferocytosis - Mirounga angustirostris (Northern elephant seal)
KEGG pathway mano04148
Class: Cellular Processes > Transport and catabolism
